Ribosome - Burkholderia lata
KEGG pathway bur03010
Organism: Burkholderia lata (Prokaryotes > Bacteria > Betaproteobacteria > Burkholderia)
Genes are placed on KEGG's reference pathway by orthology. The organism may not use every step.
Class: Genetic Information Processing > Translation

## Genes
* Bcep18194_A4160: SSU ribosomal protein S1P [K02945]
* Bcep18194_A5329: SSU ribosomal protein S2P [K02967]
* Bcep18194_A3453: SSU ribosomal protein S3P [K02982]
* Bcep18194_A3472: SSU ribosomal protein S4P [K02986]
* Bcep18194_A3464: SSU ribosomal protein S5P [K02988]
* Bcep18194_A5174: SSU ribosomal protein S6P [K02990]
* Bcep18194_A3443: SSU ribosomal protein S7P [K02992]
* Bcep18194_A3461: SSU ribosomal protein S8P [K02994]
* Bcep18194_A3766: SSU ribosomal protein S9P [K02996]
* Bcep18194_A3446: SSU ribosomal protein S10P [K02946]
* Bcep18194_A3471: SSU ribosomal protein S11P [K02948]
* Bcep18194_A3442: SSU ribosomal protein S12P [K02950]
* Bcep18194_A3470: SSU ribosomal protein S13P [K02952]
* Bcep18194_A3460: SSU ribosomal protein S14P [K02954]
* Bcep18194_A5582: SSU ribosomal protein S15P [K02956]
* Bcep18194_A4183: SSU ribosomal protein S16P [K02959]
* Bcep18194_A3456: SSU ribosomal protein S17P [K02961]
* Bcep18194_A5172: SSU ribosomal protein S18P [K02963]
* Bcep18194_A3451: SSU ribosomal protein S19P [K02965]
* Bcep18194_A5883: SSU ribosomal protein S20P [K02968]
* Bcep18194_B2207: SSU ribosomal protein S21P [K02970]
* Bcep18194_A3344: SSU ribosomal protein S21P [K02970]
* Bcep18194_A3436: LSU ribosomal protein L1P [K02863]
* Bcep18194_A3450: LSU ribosomal protein L2P [K02886]
* Bcep18194_A3447: LSU ribosomal protein L3P [K02906]
* Bcep18194_A3448: LSU ribosomal protein L4P [K02926]
* Bcep18194_A3459: LSU ribosomal protein L5P [K02931]
* Bcep18194_A3462: LSU ribosomal protein L6P [K02933]
* Bcep18194_A3438: LSU ribosomal protein L12P [K02935]
* Bcep18194_A5171: LSU ribosomal protein L9P [K02939]
* Bcep18194_A3437: LSU ribosomal protein L10P [K02864]
* Bcep18194_A3435: LSU ribosomal protein L11P [K02867]
* Bcep18194_A3765: LSU ribosomal protein L13P [K02871]
* Bcep18194_A3457: LSU ribosomal protein L14P [K02874]
* Bcep18194_A3466: LSU ribosomal protein L15P [K02876]
* Bcep18194_A3454: LSU ribosomal protein L16P [K02878]
* Bcep18194_A3474: LSU ribosomal protein L17P [K02879]
* Bcep18194_A3463: LSU ribosomal protein L18P [K02881]
* Bcep18194_A4186: LSU ribosomal protein L19P [K02884]
* Bcep18194_A4618: LSU ribosomal protein L20P [K02887]
* Bcep18194_A3666: LSU ribosomal protein L21P [K02888]
* Bcep18194_A3452: LSU ribosomal protein L22P [K02890]
* Bcep18194_A3449: LSU ribosomal protein L23P [K02892]
* Bcep18194_A3458: LSU ribosomal protein L24P [K02895]
* Bcep18194_A6133: LSU ribosomal protein L25P [K02897]
* Bcep18194_A3667: LSU ribosomal protein L27P [K02899]
* Bcep18194_A5834: LSU ribosomal protein L28P [K02902]
* Bcep18194_A3455: LSU ribosomal protein L29P [K02904]
* Bcep18194_A3465: LSU ribosomal protein L30P [K02907]
* Bcep18194_A5134: LSU ribosomal protein L31P [K02909]
* Bcep18194_A4231: LSU ribosomal protein L32P [K02911]
* Bcep18194_A5835: LSU ribosomal protein L33P [K02913]
* Bcep18194_A6523: LSU ribosomal protein L34P [K02914]
* Bcep18194_A4617: LSU ribosomal protein L35P [K02916]
* Bcep18194_A3469: LSU ribosomal protein L36P [K02919]
* Bcep18194_AR0075: 16S ribosomal RNA [K01977]
* Bcep18194_CR0084: 16S ribosomal RNA [K01977]
* Bcep18194_AR0015: 16S ribosomal RNA [K01977]
* Bcep18194_BR0001: 16S ribosomal RNA [K01977]
* Bcep18194_AR0025: 16S ribosomal RNA [K01977]
* Bcep18194_AR0011: 16S ribosomal RNA [K01977]
* Bcep18194_AR0028: 23S ribosomal RNA [K01980]
* Bcep18194_AR0072: 23S ribosomal RNA [K01980]
* Bcep18194_AR0010: 23S ribosomal RNA [K01980]
* Bcep18194_CR0087: 23S ribosomal RNA [K01980]
* Bcep18194_AR0018: 23S ribosomal RNA [K01980]
* Bcep18194_BR0004: 23S ribosomal RNA [K01980]
* Bcep18194_AR0009: 5S ribosomal RNA [K01985]
* Bcep18194_BR0005: 5S ribosomal RNA [K01985]
* Bcep18194_AR0019: 5S ribosomal RNA [K01985]
* Bcep18194_CR0088: 5S ribosomal RNA [K01985]
* Bcep18194_AR0029: 5S ribosomal RNA [K01985]
* Bcep18194_AR0071: 5S ribosomal RNA [K01985]
